One subsystem of AGORA2 Neisseria subflava NJ9703, a genome-scale metabolic model of Neisseria subflava NJ9703, version 2.01: 5 reactions and 9 genes.
Reactions are grouped by the subsystem they have in other AGORA2 strains.

1. 3, 4-Dihydroxyphenylethyleneglycol:NAD+ Oxidoreductase, EC 1.1.1.1
   3,4-Dihydroxymandelaldehyde + H+ + NADH ⇌ 3,4-Dihydroxyphenylethyleneglycol + NAD+  (cytoplasm)
   Genes: g.2187.peg.982 or g.2187.peg.1468 or g.2187.peg.1574 or g.2187.peg.74

2. Arogenate dehydrogenase (NAD+), EC 1.3.1.43
   L-Arogenate + NAD+ ⇌ CO2 + NADH + L-tyrosine  (cytoplasm)
   Genes: 546268.4.2187_23.peg

3. Tyrosine Transaminase, EC 2.6.1.1, 2.6.1.5, 2.6.1.57, 2.6.1.9
   2-Oxoglutarate + L-tyrosine ⇌ 3-(4-hydroxyphenyl)pyruvate + L-glutamate  (cytoplasm)
   Genes: 546268.4.1828_16.peg or 546268.4.1836_21.peg or 546268.4.858_20.peg

4. prephenate dehydrogenase, EC 1.3.1.12
   NAD+ + Prephenate → 3-(4-hydroxyphenyl)pyruvate + CO2 + NADH  (cytoplasm)
   Genes: 546268.4.2187_23.peg

5. PrephenateNADP+ oxidoreductase(decarboxylating), EC 1.3.1.13
   NADP+ + Prephenate → 3-(4-hydroxyphenyl)pyruvate + CO2 + NADPH  (cytoplasm)
   Genes: g.2187.peg.1798

Subsystem: Tyrosine metabolism